L-methionine biosynthesis via de novo pathway in Brucella grignonensis

Class: Amino-acid biosynthesis. Proteins placed by automatic annotation (unreviewed entries).

Sub-pathway: L-homocysteine from O-succinyl-L-homoserine
Step 1 of 1. Genes: metZ (CEV33_2252, A0A256F7V3)
  O-succinyl-L-homoserine + hydrogen sulfide = L-homocysteine + succinate [RHEA:27826]

Sub-pathway: L-homoserine from L-aspartate
Step 1 of 3: aspartate kinase (EC 2.7.2.4). Genes: CEV33_1351 (A0A256FBN2)
  L-aspartate + ATP = 4-phospho-L-aspartate + ADP [RHEA:23776]
Step 2 of 3: aspartate-semialdehyde dehydrogenase (EC 1.2.1.11). Genes: asd (CEV33_4377, A0A256FNN8)
  L-aspartate 4-semialdehyde + phosphate + NADP(+) = 4-phospho-L-aspartate + NADPH + H(+) [RHEA:24284]

Sub-pathway: L-methionine from L-homocysteine (MetH route)
Step 1 of 1: methionine synthase (EC 2.1.1.13). Genes: metH (CEV33_2114, A0A256F733)
  (6S)-5-methyl-5,6,7,8-tetrahydrofolate + L-homocysteine = (6S)-5,6,7,8-tetrahydrofolate + L-methionine [RHEA:11172]

Sub-pathway: O-acetyl-L-homoserine from L-homoserine
Step 1 of 1: homoserine O-acetyltransferase (EC 2.3.1.31). Genes: metA (CEV33_4204, A0A256FQP5)
  L-homoserine + acetyl-CoA = O-acetyl-L-homoserine + CoA [RHEA:13701]

Not placed at a step:
Other members. Genes: CEV33_0315 (A0A256FGD9)
